# Valine, leucine and isoleucine biosynthesis - Sphingobacterium oryzagri
KEGG pathway sop00290
Organism: Sphingobacterium oryzagri (Prokaryotes > Bacteria > Bacteroidota > Sphingobacterium)
The steps and any description are KEGG's general ones. This genome's genes are matched to them by orthology.
Only part of this genome's gene assignments is listed here.
Class: Metabolism > Amino acid metabolism

Valine/isoleucine biosynthesis, pyruvate => valine / 2-oxobutanoate => isoleucine (module M00019, complete in this genome)
1. Pyruvate => (S)-2-Acetolactate. (S)-2-Acetolactate + CO2 <=> 2 Pyruvate (R00226, EC 2.2.1.6). Catalysed by acetolactate synthase I/II/III large subunit: ilvB (PQ465_01435); acetolactate synthase I/III small subunit: ilvN (PQ465_01425).
2. (S)-2-Acetolactate <=> 3-Hydroxy-3-methyl-2-oxobutanoic acid (R05071, EC 1.1.1.86). Catalysed by ketol-acid reductoisomerase: ilvC (PQ465_01415).
3. 3-Hydroxy-3-methyl-2-oxobutanoic acid <=> (R)-2,3-Dihydroxy-3-methylbutanoate. (R)-2,3-Dihydroxy-3-methylbutanoate + NADP+ <=> 3-Hydroxy-3-methyl-2-oxobutanoic acid + NADPH + H+ (R04440, EC 1.1.1.86). Catalysed by ketol-acid reductoisomerase: ilvC.
- Alternative to steps 2-3: (S)-2-Acetolactate => (R)-2,3-Dihydroxy-3-methylbutanoate. (R)-2,3-Dihydroxy-3-methylbutanoate + NADP+ <=> (S)-2-Acetolactate + NADPH + H+ (R04439, EC 1.1.1.86). Catalysed by ketol-acid reductoisomerase: ilvC.
4. (R)-2,3-Dihydroxy-3-methylbutanoate => 3-Methyl-2-oxobutanoic acid. (R)-2,3-Dihydroxy-3-methylbutanoate <=> 3-Methyl-2-oxobutanoic acid + H2O (R04441, EC 4.2.1.9). Catalysed by dihydroxy-acid dehydratase: ilvD (PQ465_01440).
5. 3-Methyl-2-oxobutanoic acid => L-Valine. Reaction R01214.
6. New starting compound: 2-Oxobutanoate => (S)-2-Aceto-2-hydroxybutanoate. Pyruvate + 2-Oxobutanoate <=> (S)-2-Aceto-2-hydroxybutanoate + CO2 (R08648, EC 2.2.1.6). Catalysed by acetolactate synthase I/II/III large subunit: ilvB; acetolactate synthase I/III small subunit: ilvN.
7. (S)-2-Aceto-2-hydroxybutanoate <=> (R)-3-Hydroxy-3-methyl-2-oxopentanoate (R05069, EC 1.1.1.86). Catalysed by ketol-acid reductoisomerase: ilvC.
8. (R)-3-Hydroxy-3-methyl-2-oxopentanoate <=> (R)-2,3-Dihydroxy-3-methylpentanoate. (R)-2,3-Dihydroxy-3-methylpentanoate + NADP+ <=> (R)-3-Hydroxy-3-methyl-2-oxopentanoate + NADPH + H+ (R05068, EC 1.1.1.86). Catalysed by ketol-acid reductoisomerase: ilvC.
9. (R)-2,3-Dihydroxy-3-methylpentanoate => (S)-3-Methyl-2-oxopentanoic acid. (R)-2,3-Dihydroxy-3-methylpentanoate <=> (S)-3-Methyl-2-oxopentanoic acid + H2O (R05070, EC 4.2.1.9). Catalysed by dihydroxy-acid dehydratase: ilvD.
10. (S)-3-Methyl-2-oxopentanoic acid => L-Isoleucine. Reaction R02199.

Leucine biosynthesis, 2-oxoisovalerate => 2-oxoisocaproate (module M00432, complete in this genome)
1. 3-Methyl-2-oxobutanoic acid + Acetyl-CoA => alpha-Isopropylmalate. Reaction R01213.
2. alpha-Isopropylmalate <=> (2R,3S)-3-Isopropylmalate. alpha-Isopropylmalate <=> 2-Isopropylmaleate + H2O (R03968, EC 4.2.1.33). Catalysed by 3-isopropylmalate/(R)-2-methylmalate dehydratase large subunit: leuC (PQ465_01410); 3-isopropylmalate/(R)-2-methylmalate dehydratase small subunit: leuD (PQ465_01405). Then: (2R,3S)-3-Isopropylmalate <=> 2-Isopropylmaleate + H2O (R04001, EC 4.2.1.33). Catalysed by 3-isopropylmalate/(R)-2-methylmalate dehydratase large subunit: leuC; 3-isopropylmalate/(R)-2-methylmalate dehydratase small subunit: leuD.
3. (2R,3S)-3-Isopropylmalate => 4-Methyl-2-oxopentanoate. (2R,3S)-3-Isopropylmalate + NAD+ <=> (2S)-2-Isopropyl-3-oxosuccinate + NADH + H+ (R04426, EC 1.1.1.85). Catalysed by 3-isopropylmalate dehydrogenase: leuB (PQ465_01395). Then: 4-Methyl-2-oxopentanoate + CO2 <=> (2S)-2-Isopropyl-3-oxosuccinate (R01652). Non-enzymatic.

Isoleucine biosynthesis, pyruvate => 2-oxobutanoate (module M00535, partly present)
1. Pyruvate => (R)-2-Methylmalate. Reaction R07399.
2. (R)-2-Methylmalate => 2-Methylmaleate. (R)-2-Methylmalate <=> 2-Methylmaleate + H2O (R03896, EC 4.2.1.35). Catalysed by 3-isopropylmalate/(R)-2-methylmalate dehydratase large subunit: leuC; 3-isopropylmalate/(R)-2-methylmalate dehydratase small subunit: leuD.
3. 2-Methylmaleate => D-erythro-3-Methylmalate. 2-Methylmaleate + H2O <=> D-erythro-3-Methylmalate (R03898, EC 4.2.1.35). Catalysed by 3-isopropylmalate/(R)-2-methylmalate dehydratase large subunit: leuC; 3-isopropylmalate/(R)-2-methylmalate dehydratase small subunit: leuD.
4. D-erythro-3-Methylmalate => 2-Oxobutanoate. 2-Oxobutanoate + CO2 + NADH + H+ <=> D-erythro-3-Methylmalate + NAD+ (R00994, EC 1.1.1.85). Catalysed by 3-isopropylmalate dehydrogenase: leuB.

Further reactions
- L-Threonine => 2-Oxobutanoate. L-Threonine <=> 2-Oxobutanoate + Ammonia (R00996, EC 4.3.1.19). Catalysed by threonine dehydratase: ilvA (PQ465_01385).

Modules complete in this genome
- Valine/isoleucine biosynthesis, pyruvate => valine / 2-oxobutanoate => isoleucine (M00019)
- Isoleucine biosynthesis, threonine => 2-oxobutanoate => isoleucine (M00570)
- Leucine biosynthesis, 2-oxoisovalerate => 2-oxoisocaproate (M00432)
